L-cysteine biosynthesis in Talaromyces stipitatus ATCC 10500

Class: Amino-acid biosynthesis. Proteins placed by automatic annotation (unreviewed entries).

Sub-pathway: L-cysteine from L-homocysteine and L-serine
Step 1 of 2: cystathionine beta-synthase (EC 4.2.1.22). Genes: TSTA_090220 (B8M103)
  L-homocysteine + L-serine = L,L-cystathionine + H2O [RHEA:10112]
